Organism: Zea mays

Ligands in cell-cell communication lists:
A0A317Y5S0: listed by PlantPhoneDB; from orthologs
A0A317Y6F6: listed by PlantPhoneDB; from orthologs
B4FM74: listed by PlantPhoneDB; from orthologs
B4FPR9: listed by PlantPhoneDB; from orthologs
B6TE04: listed by PlantPhoneDB; from orthologs
B6TWW2: listed by PlantPhoneDB; from orthologs
B8A2D7: listed by PlantPhoneDB; from orthologs

Receptor: C0P5U5